Organism: Actinomyces slackii. Proteins placed by automatic annotation (unreviewed entries).

Sub-pathway: L-tryptophan from chorismate
Step 2 of 5: anthranilate phosphoribosyltransferase (EC 2.4.2.18). Genes: trpD (NCTC11923_01637, A0A448KDH1)
  N-(5-phospho-beta-D-ribosyl)anthranilate + diphosphate = 5-phospho-alpha-D-ribose 1-diphosphate + anthranilate [RHEA:11768]
Step 4 of 5: indole-3-glycerol-phosphate synthase (EC 4.1.1.48). Genes: trpC (NCTC11923_01775, A0A448KDZ4)
  1-(2-carboxyphenylamino)-1-deoxy-D-ribulose 5-phosphate + H(+) = (1S,2R)-1-C-(indol-3-yl)glycerol 3-phosphate + CO2 + H2O [RHEA:23476]
Step 5 of 5: tryptophan synthase (EC 4.2.1.20). Genes: trpA (NCTC11923_01635, A0A3S4SFR9), trpB_2 (NCTC11923_02608, A0A448KG39)
  (1S,2R)-1-C-(indol-3-yl)glycerol 3-phosphate + L-serine = D-glyceraldehyde 3-phosphate + L-tryptophan + H2O [RHEA:10532]
Step 5 of 5: tryptophan synthase (EC 4.2.1.20); indole-3-glycerol-phosphate synthase (EC 4.1.1.48). Genes: trpB_1 (NCTC11923_01636, A0A3S4TCX0)
  (1S,2R)-1-C-(indol-3-yl)glycerol 3-phosphate + L-serine = D-glyceraldehyde 3-phosphate + L-tryptophan + H2O [RHEA:10532]
  1-(2-carboxyphenylamino)-1-deoxy-D-ribulose 5-phosphate + H(+) = (1S,2R)-1-C-(indol-3-yl)glycerol 3-phosphate + CO2 + H2O [RHEA:23476]

Pathway: L-tryptophan biosynthesis (amino-acid biosynthesis) in Actinomyces slackii.
